Pathway: Vitamin B6 metabolism - Streptomyces xanthii
KEGG pathway sxn00750
Organism: Streptomyces xanthii (Prokaryotes > Bacteria > Actinomycetota > Streptomyces)
The steps and any description are KEGG's general ones. This genome's genes are matched to them by orthology.
Class: Metabolism > Metabolism of cofactors and vitamins

Pyridoxal phosphate biosynthesis, erythrose-4P => pyridoxal-P (module M00124, partly present):
1. D-Erythrose 4-phosphate <=> 4-Phospho-D-erythronate. Reaction R01825. No gene is listed for this step.
2. 4-Phospho-D-erythronate <=> 2-Oxo-3-hydroxy-4-phosphobutanoate. Reaction R04210. No gene is listed for this step.
3. 2-Oxo-3-hydroxy-4-phosphobutanoate <=> O-Phospho-4-hydroxy-L-threonine. O-Phospho-4-hydroxy-L-threonine + 2-Oxoglutarate <=> 2-Oxo-3-hydroxy-4-phosphobutanoate + L-Glutamate (R05085, EC 2.6.1.52). Catalysed by phosphoserine aminotransferase: serC (IAG42_15660).
4. O-Phospho-4-hydroxy-L-threonine => 2-Amino-3-oxo-4-phosphonooxybutyrate. O-Phospho-4-hydroxy-L-threonine + NAD+ <=> 2-Amino-3-oxo-4-phosphonooxybutyrate + NADH + H+ (R05681, EC 1.1.1.262). Catalysed by 4-hydroxythreonine-4-phosphate dehydrogenase: pdxA (IAG42_34635).
5. 2-Amino-3-oxo-4-phosphonooxybutyrate => 3-Amino-2-oxopropyl phosphate. 2-Amino-3-oxo-4-phosphonooxybutyrate <=> 3-Amino-2-oxopropyl phosphate + CO2 (R07406, EC 1.1.1.262). Catalysed by 4-hydroxythreonine-4-phosphate dehydrogenase: pdxA.
6. 3-Amino-2-oxopropyl phosphate => Pyridoxine phosphate. Reaction R05838. No gene is listed for this step.
7. Pyridoxine phosphate => Pyridoxal phosphate. Pyridoxine phosphate + Oxygen <=> Hydrogen peroxide + Pyridoxal phosphate (R00278, EC 1.4.3.5). Catalysed by pyridoxamine 5'-phosphate oxidase: IAG42_15200, pdxH (IAG42_15405).

Further reactions:
D-Ribose 5-phosphate + D-Glyceraldehyde 3-phosphate + L-Glutamine => Pyridoxal phosphate. D-Ribose 5-phosphate + D-Glyceraldehyde 3-phosphate + L-Glutamine <=> Pyridoxal phosphate + L-Glutamate + 3 H2O + Orthophosphate (R10089, EC 4.3.3.6). Catalysed by pyridoxal 5'-phosphate synthase pdxS subunit: pdxS (IAG42_29520); pyridoxal 5'-phosphate synthase pdxT subunit: pdxT (IAG42_29525).
O-Phospho-4-hydroxy-L-threonine => 4-Hydroxy-L-threonine. O-Phospho-4-hydroxy-L-threonine + H2O <=> 4-Hydroxy-L-threonine + Orthophosphate (R05086, EC 4.2.3.1). Catalysed by threonine synthase: IAG42_15935, IAG42_11135, IAG42_12305.
Pyridoxine <=> Pyridoxal. Pyridoxine + NADP+ <=> Pyridoxal + NADPH + H+ (R01708, EC 1.1.1.65). Catalysed by pyridoxine 4-dehydrogenase: IAG42_07775.
Pyridoxine <=> Pyridoxal. Pyridoxine + Oxygen <=> Pyridoxal + Hydrogen peroxide (R01711, EC 1.4.3.5). Catalysed by pyridoxamine 5'-phosphate oxidase: IAG42_15200, pdxH.
Pyridoxamine phosphate => Pyridoxal phosphate. Pyridoxamine phosphate + H2O + Oxygen <=> Pyridoxal phosphate + Ammonia + Hydrogen peroxide (R00277, EC 1.4.3.5). Catalysed by pyridoxamine 5'-phosphate oxidase: IAG42_15200, pdxH.
Pyridoxamine <=> Pyridoxal. Pyridoxamine + H2O + Oxygen <=> Pyridoxal + Ammonia + Hydrogen peroxide (R01710, EC 1.4.3.5). Catalysed by pyridoxamine 5'-phosphate oxidase: IAG42_15200, pdxH.

Compounds on the reference map, across all species:
Pyridoxal phosphate; L-Glutamine; D-Ribose 5-phosphate; D-Glyceraldehyde 3-phosphate; Succinate semialdehyde; Pyridoxal; Glycolaldehyde; D-Erythrose 4-phosphate; Pyridoxine; Pyridoxamine; Pyridoxine phosphate; Pyridoxamine phosphate; 4-Pyridoxate; 4-Pyridoxolactone; 2-(Acetamidomethylene)succinate; 3-Hydroxy-2-methylpyridine-5-carboxylate; 4-Phospho-D-erythronate; 2-(Hydroxymethyl)-4-oxobutanoate; 3-Hydroxy-2-methylpyridine-4,5-dicarboxylate; 2-(Hydroxymethyl)-3-(acetamidomethylene)succinate; 3-Hydroxy-4-hydroxymethyl-2-methylpyridine-5-carboxylate; 2-Methyl-3-hydroxy-5-formylpyridine-4-carboxylate; Isopyridoxal; 5-Pyridoxolactone; 2-Oxo-3-hydroxy-4-phosphobutanoate; O-Phospho-4-hydroxy-L-threonine; 4-Hydroxy-L-threonine; 2-Amino-3-oxo-4-phosphonooxybutyrate; 3-Amino-2-oxopropyl phosphate

Modules complete in this genome:
Pyridoxal phosphate biosynthesis, R5P + glyceraldehyde-3P + glutamine => pyridoxal-P (M00916)

Related pathways:
Glycolysis / Gluconeogenesis; Pentose phosphate pathway; Glyoxylate and dicarboxylate metabolism; Butanoate metabolism; Thiamine metabolism
